# Tyrosine metabolism - Schaalia turicensis
KEGG pathway stuc00350
Organism: Schaalia turicensis (Prokaryotes > Bacteria > Actinomycetota > Schaalia)
Projected from a reference pathway through KEGG orthologs, so not all of it need apply to this organism.
Class: Metabolism > Amino acid metabolism

Reactions:
- L-Tyrosine <=> 3-(4-Hydroxyphenyl)pyruvate. L-Tyrosine + 2-Oxoglutarate <=> 3-(4-Hydroxyphenyl)pyruvate + L-Glutamate (R00734, EC 2.6.1.1, 2.6.1.9). Catalysed by aspartate aminotransferase: G5S47_06855; histidinol-phosphate aminotransferase: G5S47_02855.
